Organism: Caulobacter mirabilis. Proteins placed by automatic annotation (unreviewed entries).

Sub-pathway: UDP-N-acetyl-alpha-D-glucosamine from N-acetyl-alpha-D-glucosamine 1-phosphate
Step 1 of 1: UDP-N-acetylglucosamine diphosphorylase (EC 2.7.7.23); glucosamine-1-phosphate N-acetyltransferase (EC 2.3.1.157). Genes: glmU (CSW64_08360, A0A2D2AWM8)
  N-acetyl-alpha-D-glucosamine 1-phosphate + UTP + H(+) = UDP-N-acetyl-alpha-D-glucosamine + diphosphate [RHEA:13509]
  alpha-D-glucosamine 1-phosphate + acetyl-CoA = N-acetyl-alpha-D-glucosamine 1-phosphate + CoA + H(+) [RHEA:13725]

Pathway: UDP-N-acetyl-alpha-D-glucosamine biosynthesis (nucleotide-sugar biosynthesis) in Caulobacter mirabilis.
